Tryptophan metabolism - Streptomyces reticuli
KEGG pathway srw00380
Organism: Streptomyces reticuli (Prokaryotes > Bacteria > Actinomycetota > Streptomyces)
The steps and any description are KEGG's general ones. This genome's genes are matched to them by orthology.
Class: Metabolism > Amino acid metabolism

Reactions
  L-Tryptophan => L-Formylkynurenine. L-Tryptophan + Oxygen <=> L-Formylkynurenine (R00678, EC 1.13.11.11). Catalysed by tryptophan 2,3-dioxygenase: kynA (TUE45_04091).
  3-Hydroxy-L-kynurenine => 3-Hydroxyanthranilate. 3-Hydroxy-L-kynurenine + H2O <=> 3-Hydroxyanthranilate + L-Alanine (R02668, EC 3.7.1.3). Catalysed by kynureninase: kynU (TUE45_04092).
  2-Amino-3-carboxymuconate semialdehyde => 2-Aminomuconate semialdehyde. 2-Amino-3-carboxymuconate semialdehyde <=> 2-Aminomuconate semialdehyde + CO2 (R04323, EC 4.1.1.45). Catalysed by aminocarboxymuconate-semialdehyde decarboxylase: TUE45_01549.
  3-Hydroxyanthranilate => Cinnavalininate. 2 3-Hydroxyanthranilate + 4 Oxygen <=> Cinnavalininate + 2 Superoxide + 2 Hydrogen peroxide + 2 H+ (R02670, EC 1.11.1.21, 1.11.1.6). Catalysed by catalase: katE (TUE45_00505), bca_1 (TUE45_05725), bca_2 (TUE45_06827); catalase-peroxidase: katG (TUE45_00516).
  Indole-3-acetaldehyde => Indole-3-acetate. Indole-3-acetaldehyde + NAD+ + H2O <=> Indole-3-acetate + NADH + H+ (R02678, EC 1.2.1.3). Catalysed by aldehyde dehydrogenase (NAD+): alkH (TUE45_00954), TUE45_02170, geoB_1 (TUE45_02909), yfmT (TUE45_04894), aldA (TUE45_05455).
  (Indol-3-yl)acetamide => Indole-3-acetate. (Indol-3-yl)acetamide + H2O <=> Indole-3-acetate + Ammonia (R03096, EC 3.5.1.4). Catalysed by amidase: aam_1 (TUE45_00145), gatA_1 (TUE45_00200), gatA_3 (TUE45_06425), nylA (TUE45_06950).
  3-Indoleacetonitrile => Indole-3-acetate. 3-Indoleacetonitrile + 2 H2O <=> Indole-3-acetate + Ammonia (R03093, EC 3.5.5.1). Catalysed by nitrilase: TUE45_00582.
  L-Formylkynurenine => Formylanthranilate. L-Formylkynurenine + H2O <=> Formylanthranilate + L-Alanine (R03936, EC 3.7.1.3). Catalysed by kynureninase: kynU.
  L-Kynurenine => Anthranilate. L-Kynurenine + H2O <=> Anthranilate + L-Alanine (R00987, EC 3.7.1.3). Catalysed by kynureninase: kynU.
  2-Oxoadipate => Glutaryl-CoA. 2-Oxoadipate + CoA + NAD+ <=> Glutaryl-CoA + CO2 + NADH + H+ (R01933, EC 1.2.1.-). Catalysed by dihydrolipoyl dehydrogenase: pdhD (TUE45_02708), lpd (TUE45_06705).
  Glutaryl-CoA => Crotonoyl-CoA. Glutaryl-CoA + Electron-transferring flavoprotein <=> Crotonoyl-CoA + Reduced electron-transferring flavoprotein + CO2 (R02488, EC 1.3.8.6). Catalysed by glutaryl-CoA dehydrogenase: mmgC_3 (TUE45_02220), acdA (TUE45_pSRc_0198).
  Crotonoyl-CoA => (S)-3-Hydroxybutanoyl-CoA. (S)-3-Hydroxybutanoyl-CoA <=> Crotonoyl-CoA + H2O (R03026, EC 4.2.1.17). Catalysed by enoyl-CoA hydratase: echA8_2 (TUE45_05945); 3-hydroxyacyl-CoA dehydrogenase / enoyl-CoA hydratase / 3-hydroxybutyryl-CoA epimerase: fadJ_2 (TUE45_07274).
  (S)-3-Hydroxybutanoyl-CoA => Acetoacetyl-CoA. (S)-3-Hydroxybutanoyl-CoA + NAD+ <=> Acetoacetyl-CoA + NADH + H+ (R01975, EC 1.1.1.35). Catalysed by 3-hydroxyacyl-CoA dehydrogenase / enoyl-CoA hydratase / 3-hydroxybutyryl-CoA epimerase: fadJ_2.
  Acetoacetyl-CoA => Acetyl-CoA. 2 Acetyl-CoA <=> CoA + Acetoacetyl-CoA (R00238, EC 2.3.1.9). Catalysed by acetyl-CoA C-acetyltransferase: TUE45_00988, thlA (TUE45_04579), fadI_2 (TUE45_05090), TUE45_05876, fadA_3 (TUE45_07273).
  5-Hydroxyindoleacetaldehyde => 5-Hydroxyindoleacetate. 5-Hydroxyindoleacetaldehyde + NAD+ + H2O <=> 5-Hydroxyindoleacetate + H+ + NADH (R04903, EC 1.2.1.3). Catalysed by aldehyde dehydrogenase (NAD+): alkH, TUE45_02170, geoB_1, yfmT, aldA.
  Melatonin => 6-Hydroxymelatonin. Melatonin + [Reduced NADPH---hemoprotein reductase] + Oxygen <=> 6-Hydroxymelatonin + [Oxidized NADPH---hemoprotein reductase] + H2O (R03629, EC 1.14.14.1). Catalysed by cytochrome P450 / NADPH-cytochrome P450 reductase: TUE45_00285.
